Organism: Fibroporia radiculosa. Proteins placed by automatic annotation (unreviewed entries).

Sub-pathway: allantoate from (S)-allantoin
Step 1 of 1: allantoinase (EC 3.5.2.5). Genes: FIBRA_01748 (J4I8N6)
  (S)-allantoin + H2O = allantoate + H(+) [RHEA:17029]

Pathway: (S)-allantoin degradation (nitrogen metabolism) in Fibroporia radiculosa.
